RNA processing > ribonuclease activities > RNA-dependent RNase P complex > component POP1
Brassica napus, MapMan bin assignment (PLAZA 5.0)

Identifier: 16.6.3.1
Parent bin: RNA processing > ribonuclease activities > RNA-dependent RNase P complex

Genes assigned to this bin (2):
- A04p08020
- C04p41700
